Organism: Dinghuibacter silviterrae. Proteins placed by automatic annotation (unreviewed entries).

Sub-pathway: 2-dehydro-3-deoxy-D-gluconate from pectin
Step 1 of 5: pectinesterase (EC 3.1.1.11). Genes: EDB95_4258 (A0A4R8DG50)
  [(1->4)-alpha-D-galacturonosyl methyl ester](n) + n H2O = [(1->4)-alpha-D-galacturonosyl](n) + n methanol + n H(+) [RHEA:22380]
Step 4 of 5: 5-dehydro-4-deoxy-D-glucuronate isomerase (EC 5.3.1.17). Genes: kduI (EDB95_4274, A0A4R8DFQ6)
  5-dehydro-4-deoxy-D-glucuronate = 3-deoxy-D-glycero-2,5-hexodiulosonate [RHEA:23896]

Pathway: pectin degradation (glycan metabolism) in Dinghuibacter silviterrae.
